Organism: Leptospira kemamanensis. Proteins placed by automatic annotation (unreviewed entries).

Sub-pathway: L-serine from 3-phospho-D-glycerate
Step 1 of 3: phosphoglycerate dehydrogenase (EC 1.1.1.95); 2-oxoglutarate reductase (EC 1.1.1.399). Genes: EHQ59_00510 (A0A4R9JZ03)
  (2R)-3-phosphoglycerate + NAD(+) = 3-phosphooxypyruvate + NADH + H(+) [RHEA:12641]
  (R)-2-hydroxyglutarate + NAD(+) = 2-oxoglutarate + NADH + H(+) [RHEA:49612]
Step 2 of 3: phosphoserine transaminase (EC 2.6.1.52). Genes: serC (EHQ59_09010, A0A4R9JRR2)
  O-phospho-L-serine + 2-oxoglutarate = 3-phosphooxypyruvate + L-glutamate [RHEA:14329]
  4-(phosphooxy)-L-threonine + 2-oxoglutarate = (R)-3-hydroxy-2-oxo-4-phosphooxybutanoate + L-glutamate [RHEA:16573]
Step 3 of 3: phosphoserine phosphatase (EC 3.1.3.3). Genes: serB (EHQ59_02310, A0A4R9JTL2)
  O-phospho-D-serine + H2O = D-serine + phosphate [RHEA:24873]
  O-phospho-L-serine + H2O = L-serine + phosphate [RHEA:21208]

Pathway: L-serine biosynthesis (amino-acid biosynthesis) in Leptospira kemamanensis.
